Protein lipoylation via endogenous pathway in Leptobrachium leishanense

Class: Protein modification. Proteins placed by automatic annotation (unreviewed entries).

Sub-pathway: protein N(6)-(lipoyl)lysine from octanoyl-[acyl-carrier-protein]
Step 1 of 2: lipoyl(octanoyl) transferase (EC 2.3.1.181). Genes: LIPT2 (A0A8C5LVW2)
  octanoyl-[ACP] + L-lysyl-[protein] = N(6)-octanoyl-L-lysyl-[protein] + holo-[ACP] + H(+) [RHEA:17665]
Step 2 of 2: lipoyl synthase (EC 2.8.1.8). Genes: LIAS (A0A8C5LIK3)
  [[Fe-S] cluster scaffold protein carrying a second [4Fe-4S](2+) cluster] + N(6)-octanoyl-L-lysyl-[protein] + 2 oxidized [2Fe-2S]-[ferredoxin] + 2 S-adenosyl-L-methionine + 4 H(+) = [[Fe-S] cluster scaffold protein] + N(6)-[(R)-dihydrolipoyl]-L-lysyl-[protein] + 4 Fe(3+) + 2 hydrogen sulfide + 2 5'-deoxyadenosine + 2 L-methionine + 2 reduced [2Fe-2S]-[ferredoxin] [RHEA:16585]
